Viral life cycle - HIV-1 - Fusarium venenatum
KEGG pathway fvn03250
Organism: Fusarium venenatum (Eukaryotes > Fungi > Ascomycetes > Sordariomycetes)
Projected from a reference pathway through KEGG orthologs, so not all of it need apply to this organism.
Class: Genetic Information Processing > Information processing in viruses

## Interactions and regulation (reference wiring, genes placed by orthology)
  Key: -> activation, -| inhibition, => induced expression, =| repressed expression, --- binding, -+- dissociation, ..> indirect effect, -/- lost interaction, ... state change.
  FVRRES_05162 [HGS] --- FVRRES_03099 [TSG101]
  FVRRES_01365 [RAN] --- FVRRES_10269 [XPO1]

## Genes
  FVRRES_11212: uncharacterized protein [K09578; EC 5.2.1.8]
  FVRRES_11707: uncharacterized protein [K11648]
  FVRRES_12924: uncharacterized protein [K15436]
  FVRRES_00421: uncharacterized protein [K06062; EC 2.3.1.48]
  FVRRES_01115: uncharacterized protein [K15183]
  FVRRES_12214: uncharacterized protein [K15171]
  FVRRES_12351: uncharacterized protein [K15172]
  FVRRES_10269: uncharacterized protein [K14290]
  FVRRES_01365: uncharacterized protein [K07936]
  FVRRES_05162: uncharacterized protein [K12182]
  FVRRES_03099: uncharacterized protein [K12183]
  FVRRES_10253: uncharacterized protein [K12195]
  FVRRES_03513: uncharacterized protein [K12194]
  FVRRES_02035: uncharacterized protein [K12200]
  FVRRES_10351: uncharacterized protein [K12196]
